Nucleotide excision repair - Corynebacterium sp. SCR221107
KEGG pathway cors03420
Organism: Corynebacterium sp. SCR221107 (Prokaryotes > Bacteria > Actinomycetota > Corynebacterium)
Genes are placed on KEGG's reference pathway by orthology. The organism may not use every step.
Class: Genetic Information Processing > Replication and repair

Nucleotide excision repair (NER) is a mechanism to recognize and repair bulky DNA damage caused by compounds, environmental carcinogens, and exposure to UV-light. In humans hereditary defects in the NER pathway are linked to at least three diseases: xeroderma pigmentosum (XP), Cockayne syndrome (CS), and trichothiodystrophy (TTD). The repair of damaged DNA involves at least 30 polypeptides within two different sub-pathways of NER known as transcription-coupled repair (TCR-NER) and global genome repair (GGR-NER). TCR refers to the expedited repair of lesions located in the actively transcribed strand of genes by RNA polymerase II (RNAP II). In GGR-NER the first step of damage recognition involves XPC-hHR23B complex together with XPE complex (in prokaryotes, uvrAB complex). The following steps of GGR-NER and TCR-NER are similar.

Genes:
  mfd (PAB09_04815): (GenBank) transcription-repair coupling factor [K03723; EC 5.6.2.4]
  uvrA (PAB09_06465): (GenBank) excinuclease ABC subunit UvrA [K03701]
  uvrB (PAB09_06415): (GenBank) excinuclease ABC subunit UvrB [K03702]
  uvrC (PAB09_07385): (GenBank) excinuclease ABC subunit UvrC [K03703]
  PAB09_03365: UvrD-helicase domain-containing protein [K03657; EC 5.6.2.4]
  PAB09_03380: ATP-dependent DNA helicase UvrD2 [K03657; EC 5.6.2.4]
  PAB09_04350: UvrD-helicase domain-containing protein [K03657; EC 5.6.2.4]
  polA (PAB09_06385): (GenBank) DNA polymerase I [K02335; EC 2.7.7.7]
  ligA (PAB09_05900): (GenBank) NAD-dependent DNA ligase LigA [K01972; EC 6.5.1.2]
  PAB09_04120: DEAD/DEAH box helicase [K10843; EC 5.6.2.4]
